One subsystem of Chlorella Ohadii GEM (fayazsoleymani/c_ohadii_GEM), a genome-scale metabolic model of Chlorella ohadii: 5 reactions and 7 genes.

- 2-oxoglutarate + L-valine => 3-methyl-2-oxobutanoate + L-glutamate in the cytoplasm. L-valine:2-oxoglutarate aminotransferase;branched chain amino acid transaminase;valine transaminase, encoded by KAI7843526.1.
- (2R)-2,3-dihydroxy-3-methylbutanoate => H2O + 3-methyl-2-oxobutanoate in the chloroplast. (R)-2,3-dihydroxy-3-methylbutanoate dehydratase;2,3-dihydroxy-isovalerate dehydratase (EC 4.2.1.9), encoded by KAI7844047.1.
- H+ + 2 pyruvate => (S)-2-acetolactate + CO2 in the cytoplasm. acetolactate synthase;(S)-2-acetolactate synthase;pyruvate:pyruvate acetaldehydetransferase (decarboxylating);alpha-acetolactate synthase_cytoplasm (EC 2.2.1.6), encoded by KAI7836323.1 and KAI7837666.1 and KAI7837667.1 and KAI7844557.1.
- L-glutamate + 3-methyl-2-oxobutanoate => L-valine + 2-oxoglutarate in the mitochondrion. L-valine:2-oxoglutarate aminotransferase;branched chain amino acid transaminase;valine transaminase_mitochondrion, encoded by KAI7837354.1.
- L-valine + 2-oxoglutarate => L-glutamate + 3-methyl-2-oxobutanoate in the mitochondrion. L-valine:2-oxoglutarate aminotransferase;branched chain amino acid transaminase;valine transaminase_mitochondrion (EC 2.6.1.42), encoded by KAI7837354.1 or KAI7843526.1. Closed in the default model.

Genes: KAI7843526.1, KAI7844047.1, KAI7836323.1, KAI7837666.1, KAI7837667.1, KAI7844557.1, KAI7837354.1

Subsystem: L-valine biosynthesis